C5-Branched dibasic acid metabolism - Candidatus Arsenophonus lipoptenae
KEGG pathway asy00660
Organism: Candidatus Arsenophonus lipoptenae (Prokaryotes > Bacteria > Enterobacteria > Arsenophonus)
Projected from a reference pathway through KEGG orthologs, so not all of it need apply to this organism.
Only part of this genome's gene assignments is listed here.
Class: Metabolism > Carbohydrate metabolism

[Reactions]
  Itaconate <=> Itaconyl-CoA. ATP + Itaconate + CoA <=> ADP + Orthophosphate + Itaconyl-CoA (R02404, EC 6.2.1.5). Catalysed by succinyl-CoA synthetase alpha subunit: sucD (AUT07_00318); succinyl-CoA synthetase beta subunit: sucC (AUT07_00317).
